Organism: Nocardiopsis aegyptia. Proteins placed by automatic annotation (unreviewed entries).

Sub-pathway: 5-aminolevulinate from L-glutamyl-tRNA(Glu)
Step 1 of 2: glutamyl-tRNA reductase (EC 1.2.1.70). Genes: hemA (HNR10_003623, A0A7Z0EPW2)
  (S)-4-amino-5-oxopentanoate + tRNA(Glu) + NADP(+) = L-glutamyl-tRNA(Glu) + NADPH + H(+) [RHEA:12344]
Step 2 of 2: glutamate-1-semialdehyde 2,1-aminomutase (EC 5.4.3.8). Genes: hemL (HNR10_003630, A0A7Z0JBT1)
  (S)-4-amino-5-oxopentanoate = 5-aminolevulinate [RHEA:14265]

Sub-pathway: coproporphyrinogen-III from 5-aminolevulinate
Step 1 of 4: porphobilinogen synthase (EC 4.2.1.24). Genes: HNR10_003626 (A0A7Z0JBR3)
  2 5-aminolevulinate = porphobilinogen + 2 H2O + H(+) [RHEA:24064]
Step 4 of 4: uroporphyrinogen decarboxylase (EC 4.1.1.37). Genes: hemE (HNR10_005459, A0A7Z0JCL8)
  uroporphyrinogen III + 4 H(+) = coproporphyrinogen III + 4 CO2 [RHEA:19865]

Pathway: protoporphyrin-IX biosynthesis (porphyrin-containing compound metabolism) in Nocardiopsis aegyptia.
